Metabolic network seed_Seed257313_1 of Bordetella pertussis (strain Tohama I / ATCC BAA-589 / NCTC 13251): one group of reactions.

- L-Glutamate:ammonia ligase (ADP-forming) (rxn00187): ATP + NH4(+) + L-glutamate => ADP + H(+) + L-glutamine + phosphate [cytoplasm]. Genes: peg.1407
- Undecaprenyl-diphospho-N-acetylmuramoyl-(N-acetylglucosamine)- (rxn03406): ATP + NH4(+) + undecaprenyldiphospho-N-acetyl-(N-acetylglucosaminyl)muramoyl-L-alanyl-D-glutamyl-L-lysyl-D-alanyl-D-alanine => ADP + undecaprenyldiphospho-N-acetyl-(N-acetylglucosaminyl)muramoyl-L-alanyl-D-glutaminyl-L-lysyl-D-alanyl-D-alanine + phosphate [cytoplasm]. Genes: peg.1407
- gamma-L-glutamyl-L-cysteine:glycine ligase (ADP-forming) (rxn00351): gamma-L-glutamyl-L-cysteine + ATP + glycine => ADP + H(+) + glutathione + phosphate [cytoplasm]. Genes: peg.1313
- (R)-Pantoate:beta-alanine ligase (AMP-forming) (rxn01791): ATP + beta-alanine + (R)-pantoate => diphosphate + AMP + H(+) + (R)-pantothenate [cytoplasm]. Genes: peg.3389
- (R)-4'-Phosphopantothenate:L-cysteine ligase (rxn12512): ATP + (R)-4'-phosphopantothenate + L-cysteine => diphosphate + AMP + H(+) + N-[(R)-4-phosphopantothenoyl]-L-cysteine [cytoplasm]. Genes: peg.1540
- 2-(Formamido)-N1-(5-phosphoribosyl)acetamidine cyclo-ligase (ADP-forming) (rxn02937): 5-amino-1-(5-phospho-beta-D-ribosyl)imidazole + ADP + H(+) + phosphate <=> 2-formamido-N(1)-(5-O-phospho-beta-D-ribosyl)acetamidine + ATP [cytoplasm]. Genes: peg.207
- 10-Formyltetrahydrofolate:L-glutamate ligase (ADP-forming) (rxn01210): (6R)-10-formyltetrahydrofolate + ATP + 2 H(+) + L-glutamate => ADP + (6R)-10-Formyltetrahydropteroyldiglutamate + phosphate [cytoplasm]. Genes: peg.1232
- 7,8-dihydropteroate:L-glutamate ligase (ADP-forming) (rxn01603): ATP + 7,8-dihydropteroate + L-glutamate => ADP + H(+) + 7,8-dihydrofolate + phosphate [cytoplasm]. Genes: peg.1232
- Tetrahydrofolate:L-glutamate gamma-ligase (ADP-forming) (rxn00689): (6S)-5,6,7,8-tetrahydrofolate + ATP + 2 H(+) + L-glutamate => tetrahydrofolyl-poly(glutamic acid) macromolecule + ADP + phosphate [cytoplasm]. Genes: peg.1232
- UDP-N-acetylmuramoyl-L-alanyl-D-glutamyl-meso-2,6-diaminoheptanedioate:D-alanyl-D-alanine ligase(ADP-forming) (rxn03164): D-alanyl-D-alanine + ATP + UDP-N-acetyl-alpha-D-muramoyl-L-alanyl-gamma-D-glutamyl-meso-2,6-diaminopimelate => ADP + UDP-N-acetylmuramoyl-L-alanyl-D-glutamyl-6-carboxy-L-lysyl-D-alanyl- D-alanine + phosphate [cytoplasm]. Genes: peg.2675
- UDP-N-acetylmuramate:L-alanine ligase (ADP-forming) (rxn02286): L-alanine + UDP-N-acetyl-alpha-D-muramate + ATP => ADP + H(+) + UDP-N-acetyl-alpha-D-muramoyl-L-alanine + phosphate [cytoplasm]. Genes: peg.2670
- Undecaprenyl-diphospho-N-acetylmuramoyl-(N-acetylglucosamine)- (rxn03409): ATP + di-trans,octa-cis-undecaprenyl diphospho-[N-acetyl-alpha-D-glucosaminyl-(1->4)]-N-acetyl-alpha-D-muramoyl-L-alanyl-D-glutamyl-meso-2,6-diaminopimeloyl-D-alanyl-D-alanine + NH4(+) => ADP + undecaprenyldiphospho-N-acetyl-(N-acetyl-D-glucosaminyl)muramoyl-L-alanyl-D-glutaminyl-meso-2,6-diaminopimeloyl-D-alanyl-D-alanine + phosphate [cytoplasm]. Genes: peg.1407
- biotin-carboxyl-carrier-protein:carbon-dioxide ligase (ADP-forming) (rxn06672): hydrogencarbonate + ATP + Holo-[carboxylase] <=> ADP + Carboxybiotin-carboxyl-carrier protein + phosphate [cytoplasm]. Genes: (peg.2644 and peg.2645 and peg.80) or (peg.769 and peg.80) or (peg.775 and peg.80)
- 5-Formyltetrahydrofolate cyclo-ligase (ADP-forming) (rxn01653): (6S)-5-formyl-5,6,7,8-tetrahydrofolate + ATP => ADP + (6R)-5,10-methenyltetrahydrofolate + phosphate [cytoplasm]. Genes: peg.2704
- 5'-Phosphoribosylformylglycinamide:L-glutamine amido-ligase (ADP-forming) (rxn03084): N(2)-formyl-N(1)-(5-phospho-beta-D-ribosyl)glycinamide + ATP + L-glutamine + H2O => ADP + 2-formamido-N(1)-(5-O-phospho-beta-D-ribosyl)acetamidine + H(+) + L-glutamate + phosphate [cytoplasm]. Genes: peg.2354
- glycinamide ribonucleotide transformylase (rxn04783): N(1)-(5-phospho-beta-D-ribosyl)glycinamide + ATP + formate => N(2)-formyl-N(1)-(5-phospho-beta-D-ribosyl)glycinamide + ADP + H(+) + phosphate [cytoplasm]. Genes: peg.613
- Xanthosine-5'-phosphate:L-glutamine amido-ligase (AMP-forming) (rxn00917): XMP + ATP + L-glutamine + H2O => GMP + diphosphate + AMP + 2 H(+) + L-glutamate [cytoplasm]. Genes: peg.2319
- deamido-NAD+:ammonia ligase (AMP-forming) (rxn00138): deamido-NAD(+) + ATP + NH4(+) => diphosphate + NAD(+) + AMP + H(+) [cytoplasm]. Genes: peg.2381
- (R)-4'-Phosphopantothenate:L-cysteine ligase (rxn09177): CTP + (R)-4'-phosphopantothenate + L-cysteine => CMP + diphosphate + H(+) + N-[(R)-4-phosphopantothenoyl]-L-cysteine [cytoplasm]. Genes: peg.1540
- 5-Phospho-D-ribosylamine:glycine ligase (ADP-forming) (rxn02895): 5-phospho-beta-D-ribosylamine + ATP + glycine => N(1)-(5-phospho-beta-D-ribosyl)glycinamide + ADP + H(+) + phosphate [cytoplasm]. Genes: peg.2021
- UTP:ammonia ligase (ADP-forming) (rxn00410): UTP + ATP + NH4(+) <=> CTP + ADP + 2 H(+) + phosphate [cytoplasm]. Genes: peg.2096
- D-alanine:D-alanine ligase (ADP-forming) (rxn00851): 2 D-alanine + ATP => ADP + D-alanyl-D-alanine + H(+) + phosphate [cytoplasm]. Genes: peg.2669
- biotin:CoA ligase (AMP-forming) (rxn00792): biotinyl-5'-AMP + diphosphate => ATP + biotin + H(+) [cytoplasm]. Genes: peg.80
- UTP:L-glutamine amido-ligase (ADP-forming) (rxn00412): UTP + ATP + L-glutamine + H2O => CTP + ADP + 2 H(+) + L-glutamate + phosphate [cytoplasm]. Genes: peg.2096
- Deamido-NAD+:L-glutamine amido-ligase (AMP-forming) (rxn00190): deamido-NAD(+) + ATP + L-glutamine + H2O => diphosphate + NAD(+) + AMP + H(+) + L-glutamate [cytoplasm]. Genes: peg.2381
- UDP-N-acetylmuramoyl-L-alanyl-D-glutamate:(L)-meso-2,6-diaminoheptanedioate gamma-ligase (ADP-forming) (rxn02011): ATP + UDP-N-acetyl-alpha-D-muramoyl-L-alanyl-D-glutamate + meso-2,6-diaminopimelate => ADP + UDP-N-acetyl-alpha-D-muramoyl-L-alanyl-gamma-D-glutamyl-meso-2,6-diaminopimelate + H(+) + phosphate [cytoplasm]. Genes: peg.2675
- L-Citrulline:L-aspartate ligase (AMP-forming) (rxn01434): diphosphate + AMP + Argininosuccinic acid <=> L-aspartate + ATP + L-citrulline [cytoplasm]. Genes: peg.3122
- Undecaprenyl-diphospho-N-acetylmuramoyl-(N-acetylglucosamine)-L-alanyl-gamma-D-glutamyl-L-lysyl-D-alanyl-D-alanine:ammonia ligase (ADP-forming) (rxn03407): beta-D-GlcNAc-(1->4)-Mur2Ac(oyl-L-Ala-gamma-D-Glu-L-Lys-D-Ala-D-Ala)-di-trans,octa-cis-undecaprenyl diphosphate + ATP + NH4(+) => ADP + beta-D-GlcNAc-(1->4)-Mur2Ac(oyl-L-Ala-D-isoglutaminyl-L-Lys-D-Ala-D-Ala)-di-trans,octa-cis-undecaprenyl diphosphate + H(+) + phosphate [cytoplasm]. Genes: peg.1407
- UDP-N-acetylmuramoyl-L-alanine:D-glutamate ligase(ADP-forming) (rxn02008): ATP + D-glutamate + UDP-N-acetyl-alpha-D-muramoyl-L-alanine => ADP + UDP-N-acetyl-alpha-D-muramoyl-L-alanyl-D-glutamate + H(+) + phosphate [cytoplasm]. Genes: peg.2673
- L-aspartate:L-glutamine amido-ligase (AMP-forming) (rxn00416): L-aspartate + ATP + L-glutamine + H2O => L-asparagine + diphosphate + AMP + H(+) + L-glutamate [cytoplasm]. Genes: peg.2783
- 1-(5-Phosphoribosyl)-5-amino-4-carboxyimidazole:L-aspartate ligase (ADP-forming) (rxn03147): L-aspartate + ATP + 5-amino-1-(5-phospho-D-ribosyl)imidazole-4-carboxylate => (2S)-2-[5-amino-1-(5-phospho-beta-D-ribosyl)imidazole-4-carboxamido]succinate + ADP + 2 H(+) + phosphate [cytoplasm]. Genes: peg.1334
- IMP:L-aspartate ligase (GDP-forming) (rxn00838): IMP + GTP + L-aspartate + 2 H(+) => GDP + N6-(1,2-Dicarboxyethyl)-AMP + phosphate [cytoplasm]. Genes: peg.1910
- hydrogen-carbonate:L-glutamine amido-ligase (ADP-forming, carbamate-phosphorylating) (rxn00414): hydrogencarbonate + 2 ATP + L-glutamine + H2O => 2 ADP + carbamoyl phosphate + 2 H(+) + L-glutamate + phosphate [cytoplasm]. Genes: peg.1272 and peg.1273
- 7,8-Diaminononanoate:carbon-dioxide cyclo-ligase (rxn02277): (7R,8S)-7,8-diammoniononanoate + ATP + CO2 => (4R,5S)-dethiobiotin + ADP + 3 H(+) + phosphate [cytoplasm]. Genes: peg.1886

Group: Ligases: forming carbon-nitrogen bonds (EC 6.3)
